Organism: Pelomicrobium methylotrophicum. Proteins placed by automatic annotation (unreviewed entries).

Sub-pathway: L-tryptophan from chorismate
Step 1 of 5: anthranilate synthase (EC 4.1.3.27). Genes: trpE (FR698_14390, A0A5C7EID8)
  chorismate + L-glutamine = anthranilate + pyruvate + L-glutamate + H(+) [RHEA:21732]
Step 2 of 5: anthranilate phosphoribosyltransferase (EC 2.4.2.18). Genes: trpD (FR698_14400, A0A5C7EH48)
  N-(5-phospho-beta-D-ribosyl)anthranilate + diphosphate = 5-phospho-alpha-D-ribose 1-diphosphate + anthranilate [RHEA:11768]
Step 3 of 5: phosphoribosylanthranilate isomerase (EC 5.3.1.24). Genes: trpF (FR698_03820, A0A5C7EZI9)
  N-(5-phospho-beta-D-ribosyl)anthranilate = 1-(2-carboxyphenylamino)-1-deoxy-D-ribulose 5-phosphate [RHEA:21540]
Step 4 of 5: indole-3-glycerol-phosphate synthase (EC 4.1.1.48). Genes: trpC (FR698_14405, A0A5C7EFG5)
  1-(2-carboxyphenylamino)-1-deoxy-D-ribulose 5-phosphate + H(+) = (1S,2R)-1-C-(indol-3-yl)glycerol 3-phosphate + CO2 + H2O [RHEA:23476]
Step 5 of 5: tryptophan synthase (EC 4.2.1.20). Genes: trpB (FR698_03815, A0A5C7EN11), trpA (FR698_03810, A0A5C7F006)
  (1S,2R)-1-C-(indol-3-yl)glycerol 3-phosphate + L-serine = D-glyceraldehyde 3-phosphate + L-tryptophan + H2O [RHEA:10532]

Pathway: L-tryptophan biosynthesis (amino-acid biosynthesis) in Pelomicrobium methylotrophicum.
